Trehalose biosynthesis in Candidatus Pantoea soli

Class: Glycan biosynthesis. Proteins placed by automatic annotation (unreviewed entries).

Member: alpha,alpha-trehalose-phosphate synthase (UDP-forming) (EC 2.4.1.15). Genes: D8B20_07405 (A0A518XBZ5)
  D-glucose 6-phosphate + UDP-alpha-D-glucose = alpha,alpha-trehalose 6-phosphate + UDP + H(+) [RHEA:18889]
Member: trehalose-phosphatase (EC 3.1.3.12). Genes: D8B20_07400 (A0A518XBZ4)
  alpha,alpha-trehalose 6-phosphate + H2O = alpha,alpha-trehalose + phosphate [RHEA:23420]
Other members. Genes: treZ (D8B20_17815, A0A518XHW9)
